A KEGG organism pathway
Organism: Fusobacterium nucleatum subsp. nucleatum ATCC 25586 (Prokaryotes > Bacteria > Fusobacteriota > Fusobacterium)
Genes are placed on KEGG's reference pathway by orthology. The organism may not use every step.

## Genes
* FN2086: General secretion pathway protein D [K02453]
* FN2093: General secretion pathway protein G [K02456]
* FN2095: General secretion pathway protein E [K02454; EC 7.4.2.8]
* FN0699: Protein translocase subunit secD [K03072]
* FN0700: Protein translocase subunit secF [K03074]
* FN2042: Protein translocase subunit SecE [K03073]
* FN0538: Protein translocase subunit secG [K03075]
* FN1624: Protein translocase subunit secY [K03076]
* FN1335: Protein translocase subunit YajC [K03210]
* FN0004: Inner membrane protein [K03217]
* FN1718: Protein translocase subunit secA [K03070; EC 7.4.2.8]
* FN1074: Signal recognition particle receptor FtsY [K03110]
* FN1393: Signal recognition particle, subunit FFH/SRP54 [K03106; EC 3.6.5.4]

The pathway described above: Bacterial secretion system - Fusobacterium nucleatum subsp. nucleatum ATCC 25586
KEGG pathway fnu03070
Class: Environmental Information Processing > Membrane transport
